Organism: Burkholderia territorii. Proteins placed by automatic annotation (unreviewed entries).

Sub-pathway: 7,8-dihydroneopterin triphosphate from GTP
Step 1 of 1: GTP cyclohydrolase I (EC 3.5.4.16). Genes: folE (WT27_05435, A0A124KQA6), folE2 (WT27_07990, A0A124SUQ5)
  GTP + H2O = 7,8-dihydroneopterin 3'-triphosphate + formate + H(+) [RHEA:17473]

Pathway: 7,8-dihydroneopterin triphosphate biosynthesis (cofactor biosynthesis) in Burkholderia territorii.
